Organism: Chlorogloeopsis fritschii PCC 6912. Proteins placed by automatic annotation (unreviewed entries).

Sub-pathway: spermidine from putrescine
Step 1 of 1: spermidine synthase (EC 2.5.1.16); thermospermine synthase (EC 2.5.1.79). Genes: speE (PCC6912_18320, A0A433NMF1)
  S-adenosyl 3-(methylsulfanyl)propylamine + putrescine = S-methyl-5'-thioadenosine + spermidine + H(+) [RHEA:12721]
  S-adenosyl 3-(methylsulfanyl)propylamine + spermidine = thermospermine + S-methyl-5'-thioadenosine + H(+) [RHEA:30515]

Pathway: spermidine biosynthesis (amine and polyamine biosynthesis) in Chlorogloeopsis fritschii PCC 6912.
